Protein pupylation in Mycolicibacterium brisbanense

Class: Protein modification. Proteins placed by automatic annotation (unreviewed entries).

Other members. Genes: pafA (RMCB_4377, A0A100W2A1)
